Photosynthesis > photophosphorylation > photosystem II > assembly > chaperone-like assembly factor (SCO2/CYO1)
Oryza alta, MapMan bin assignment (PLAZA 5.0)

Identifier: 1.1.1.3.16
Parent bin: Photosynthesis > photophosphorylation > photosystem II > assembly

Genes assigned to this bin (2):
- GWHGAZTO051769
- GWHGAZTO098172
